# Edwardsiella piscicida 192571

Carbohydrate-active enzymes of this genome, by CAZy family (locus or protein name [GenBank protein]).
Taxonomy ID: 1263550
Lineage: cellular organisms; Bacteria; Pseudomonadati; Pseudomonadota; Gammaproteobacteria; Enterobacterales; Hafniaceae; Edwardsiella
Glycoside Hydrolases (GH) in 32 proteins; GlycosylTransferases (GT) in 45 proteins; Polysaccharide Lyases (PL) in 2 proteins; Carbohydrate Esterases (CE) in 3 proteins; Carbohydrate-Binding Modules (CBM) in 7 proteins

GH1 (2): E192571_16300 (AscB) [BFY34535.1]; E192571_28040 [BFY35709.1]
GH2 (2): E192571_18260 [BFY34731.1]; E192571_28490 (UidA) [BFY35754.1]
GH3 (4): E192571_22300 (BglX) [BFY35135.1]; E192571_00200 [BFY32925.1]; E192571_27020 [BFY35607.1]; E192571_17770 (NagZ) [BFY34682.1]
GH4 (2): E192571_18040 (MelA) [BFY34709.1]; E192571_28400 [BFY35745.1]
GH8 (1): E192571_31950 (BcsZ) [BFY36100.1]
GH13 (1): E192571_15730 [BFY34478.1]
GH20 (1): E192571_24630 [BFY35368.1]
GH23 (6): E192571_05150 (SltY) [BFY33420.1]; E192571_25050 [BFY35410.1]; E192571_07350 (MltF) [BFY33640.1]; E192571_02440 (MltC) [BFY33149.1]; E192571_14910 [BFY34396.1]; E192571_08390 [BFY33744.1]
GH23+CBM50+CBM50 (1): E192571_26690 (MltD) [BFY35574.1]
GH33 (1): E192571_11790 [BFY34084.1]
GH73 (1): E192571_11660 (FlgJ) [BFY34071.1]
GH77 (1): E192571_31220 (MalQ) [BFY36027.1]
GH102 (1): E192571_06790 (MltA) [BFY33584.1]
GH103 (1): E192571_23650 (MltB) [BFY35270.1]
GH105 (1): E192571_23860 [BFY35291.1]
GH108 (1): E192571_15470 [BFY34452.1]
GH154 (1): E192571_23830 [BFY35288.1]
GH186 (1): E192571_10870 [BFY33992.1]
GT2 (10): E192571_18290 [BFY34734.1]; E192571_11290 [BFY34034.1]; E192571_10880 (MdoH) [BFY33993.1]; E192571_07900 [BFY33695.1]; E192571_11270 [BFY34032.1]; E192571_00670 [BFY32972.1]; E192571_12230 (ArnC) [BFY34128.1]; E192571_18220 [BFY34727.1]; E192571_31970 (BcsA) [BFY36102.1]; E192571_18400 [BFY34745.1]
GT4 (10): E192571_11320 (fragment) [BFY34037.1]; E192571_11300 (fragment) [BFY34035.1]; E192571_00750 [BFY32980.1]; E192571_00730 [BFY32978.1]; E192571_18420 [BFY34747.1]; E192571_11310 [BFY34036.1]; E192571_00700 [BFY32975.1]; E192571_00690 [BFY32974.1]; E192571_00740 [BFY32979.1]; E192571_18410 [BFY34746.1]
GT5 (1): E192571_31270 (GlgA) [BFY36032.1]
GT9 (3): E192571_00770 (RfaF) [BFY32982.1]; E192571_00760 (RfaC) [BFY32981.1]; E192571_00710 (RfaQ) [BFY32976.1]
GT19 (1): E192571_07130 (LpxB) [BFY33618.1]
GT25 (1): E192571_21350 [BFY35040.1]
GT26 (1): E192571_01070 (WecG) [BFY33012.1]
GT28 (1): E192571_06060 (MurG) [BFY33511.1]
GT30 (1): E192571_00680 (WaaA) [BFY32973.1]
GT35 (3): E192571_31210 (MalP) [BFY36026.1]; E192571_25270 [BFY35432.1]; E192571_31280 (GlgP) [BFY36033.1]
GT51 (3): E192571_05040 (MtgA) [BFY33409.1]; E192571_30860 (MrcA) [BFY35991.1]; E192571_06600 (MrcB) [BFY33565.1]
GT52 (1): E192571_11370 [BFY34042.1]
GT56 (1): E192571_01050 [BFY33010.1]
GT73 (1): E192571_22280 [BFY35133.1]
GT82 (1): E192571_11430 [BFY34048.1]
GT83 (1): E192571_12260 (ArnT) [BFY34131.1]
GT119 (2): E192571_24940 (MrdB) [BFY35399.1]; E192571_06050 (FtsW) [BFY33510.1]
GT120 (1): E192571_01060 (WzyE) [BFY33011.1]
GT134 (1): E192571_11280 (fragment) [BFY34033.1]
GTnc (1): E192571_11120 [BFY34017.1]
PL8 (2): E192571_27550 [BFY35660.1]; E192571_27560 [BFY35661.1]
CE9 (2): E192571_23870 (Naga_1) [BFY35292.1]; E192571_24690 (Naga_2) [BFY35374.1]
CE11 (1): E192571_06120 (LpxC) [BFY33517.1]
CBM34+GH13 (1): E192571_09010 (MalZ) [BFY33806.1]
CBM48+GH13 (2): E192571_31240 (GlgB) [BFY36029.1]; E192571_31250 (GlgX) [BFY36030.1]
CBM50 (2): E192571_27130 (NlpD) [BFY35618.1]; E192571_13650 (MepM) [BFY34270.1]
CBM50+CBM50 (1): E192571_03250 (AmiB) [BFY33230.1]